ONIVA02G08800 targets (part 2 of 2)
Oryza nivara, PlantRegMap

Method: promoter scan with the factor's binding motif, no further support

Genes with the motif in their promoter, continued:
ONIVA05G05140, ONIVA05G05170, ONIVA05G05230, ONIVA05G05240, ONIVA05G05250, ONIVA05G05260, ONIVA05G05390, ONIVA05G05540, ONIVA05G05600, ONIVA05G05630, ONIVA05G05650, ONIVA05G05660, ONIVA05G05900, ONIVA05G06130, ONIVA05G06210, ONIVA05G06350, ONIVA05G06420, ONIVA05G06650, ONIVA05G07330, ONIVA05G07480, ONIVA05G07510, ONIVA05G07640, ONIVA05G07740, ONIVA05G07940, ONIVA05G07980,
ONIVA05G08140, ONIVA05G08250, ONIVA05G08270, ONIVA05G08330, ONIVA05G08540, ONIVA05G08630, ONIVA05G08740, ONIVA05G08860, ONIVA05G08970, ONIVA05G09080, ONIVA05G09630, ONIVA05G09680, ONIVA05G09740, ONIVA05G09920, ONIVA05G10170, ONIVA05G10180, ONIVA05G10200, ONIVA05G10310, ONIVA05G10380, ONIVA05G10470, ONIVA05G10530, ONIVA05G10620, ONIVA05G10630, ONIVA05G10730, ONIVA05G10740,
ONIVA05G10880, ONIVA05G11140, ONIVA05G11250, ONIVA05G11260, ONIVA05G11390, ONIVA05G11500, ONIVA05G11680, ONIVA05G12120, ONIVA05G12210, ONIVA05G12340, ONIVA05G12430, ONIVA05G13020, ONIVA05G13110, ONIVA05G13210, ONIVA05G13260, ONIVA05G13630, ONIVA05G13660, ONIVA05G13830, ONIVA05G13960, ONIVA05G14050, ONIVA05G14270, ONIVA05G14540, ONIVA05G14570, ONIVA05G14650, ONIVA05G14940,
ONIVA05G14990, ONIVA05G15000, ONIVA05G15300, ONIVA05G15480, ONIVA05G15650, ONIVA05G15800, ONIVA05G15990, ONIVA05G16030, ONIVA05G16070, ONIVA05G16260, ONIVA05G16400, ONIVA05G16410, ONIVA05G16620, ONIVA05G16790, ONIVA05G16820, ONIVA05G17170, ONIVA05G17320, ONIVA05G17460, ONIVA05G17490, ONIVA05G17640, ONIVA05G17650, ONIVA05G17740, ONIVA05G17840, ONIVA05G17850, ONIVA05G17990,
ONIVA05G18070, ONIVA05G18120, ONIVA05G18210, ONIVA05G18440, ONIVA05G18960, ONIVA05G19750, ONIVA05G19900, ONIVA05G20000, ONIVA05G20090, ONIVA05G20130, ONIVA05G20140, ONIVA05G20180, ONIVA05G20230, ONIVA05G20310, ONIVA05G20360, ONIVA05G20470, ONIVA05G20680, ONIVA05G20690, ONIVA05G20860, ONIVA05G20940, ONIVA05G20970, ONIVA05G21060, ONIVA05G21160, ONIVA05G21260, ONIVA05G21340,
ONIVA05G21350, ONIVA05G21500, ONIVA05G21510, ONIVA05G21580, ONIVA05G21840, ONIVA05G21860, ONIVA05G22420, ONIVA05G23030, ONIVA05G23280, ONIVA05G23380, ONIVA05G23530, ONIVA05G23550, ONIVA05G23660, ONIVA05G23740, ONIVA05G23750, ONIVA05G23800, ONIVA05G23830, ONIVA05G24070, ONIVA05G24170, ONIVA05G24220, ONIVA05G24260, ONIVA05G24410, ONIVA05G24440, ONIVA05G24540, ONIVA05G24600,
ONIVA05G24700, ONIVA05G24840, ONIVA05G24880, ONIVA05G24890, ONIVA05G24960, ONIVA05G24970, ONIVA05G25050, ONIVA05G25240, ONIVA05G25490, ONIVA05G25530, ONIVA05G25560, ONIVA05G25660, ONIVA05G25700, ONIVA05G25760, ONIVA05G25910, ONIVA05G26120, ONIVA05G26140, ONIVA05G26230, ONIVA05G26280, ONIVA05G26310, ONIVA05G26410, ONIVA05G26620, ONIVA05G26640, ONIVA05G26650, ONIVA05G26990,
ONIVA05G27070, ONIVA05G27220, ONIVA05G27290, ONIVA05G27300, ONIVA05G27330, ONIVA05G27560, ONIVA05G27590, ONIVA05G27610, ONIVA05G27700, ONIVA05G27730, ONIVA05G27820, ONIVA05G27970, ONIVA05G28180, ONIVA05G28230, ONIVA05G28330, ONIVA05G28350, ONIVA05G28420, ONIVA05G28530, ONIVA05G28760, ONIVA05G28860, ONIVA05G28960, ONIVA05G28970, ONIVA05G29030, ONIVA05G29090, ONIVA05G29130,
ONIVA05G29300, ONIVA05G29340, ONIVA05G29530, ONIVA05G29620, ONIVA05G29730, ONIVA05G29780, ONIVA05G29820, ONIVA05G29960, ONIVA05G29980, ONIVA05G30150, ONIVA06G00010, ONIVA06G00080, ONIVA06G00140, ONIVA06G00190, ONIVA06G00220, ONIVA06G00330, ONIVA06G00340, ONIVA06G00360, ONIVA06G00440, ONIVA06G00550, ONIVA06G00560, ONIVA06G00640, ONIVA06G00700, ONIVA06G00790, ONIVA06G00810,
ONIVA06G00970, ONIVA06G01310, ONIVA06G01570, ONIVA06G01970, ONIVA06G02250, ONIVA06G02560, ONIVA06G02680, ONIVA06G02920, ONIVA06G03020, ONIVA06G03060, ONIVA06G03100, ONIVA06G03330, ONIVA06G03590, ONIVA06G03680, ONIVA06G03750, ONIVA06G03790, ONIVA06G03840, ONIVA06G03930, ONIVA06G03970, ONIVA06G04110, ONIVA06G04240, ONIVA06G04260, ONIVA06G04350, ONIVA06G04360, ONIVA06G04490,
ONIVA06G04520, ONIVA06G04610, ONIVA06G04640, ONIVA06G04650, ONIVA06G04690, ONIVA06G04810, ONIVA06G04820, ONIVA06G04900, ONIVA06G04960, ONIVA06G04980, ONIVA06G05000, ONIVA06G05100, ONIVA06G05200, ONIVA06G05460, ONIVA06G05630, ONIVA06G05700, ONIVA06G05920, ONIVA06G05940, ONIVA06G06070, ONIVA06G06290, ONIVA06G06590, ONIVA06G06790, ONIVA06G06920, ONIVA06G06960, ONIVA06G07010,
ONIVA06G07180, ONIVA06G07230, ONIVA06G07350, ONIVA06G07540, ONIVA06G07660, ONIVA06G07700, ONIVA06G07790, ONIVA06G07980, ONIVA06G08100, ONIVA06G08140, ONIVA06G08230, ONIVA06G08420, ONIVA06G08600, ONIVA06G08640, ONIVA06G08770, ONIVA06G09050, ONIVA06G09060, ONIVA06G09140, ONIVA06G09390, ONIVA06G09540, ONIVA06G09590, ONIVA06G09630, ONIVA06G09820, ONIVA06G09880, ONIVA06G09940,
ONIVA06G10000, ONIVA06G10150, ONIVA06G10170, ONIVA06G10190, ONIVA06G10260, ONIVA06G10930, ONIVA06G11030, ONIVA06G11500, ONIVA06G11530, ONIVA06G11550, ONIVA06G11610, ONIVA06G11680, ONIVA06G11710, ONIVA06G11900, ONIVA06G11920, ONIVA06G12050, ONIVA06G12110, ONIVA06G12170, ONIVA06G12360, ONIVA06G12440, ONIVA06G12650, ONIVA06G12800, ONIVA06G13000, ONIVA06G13160, ONIVA06G13190,
ONIVA06G13400, ONIVA06G13510, ONIVA06G13540, ONIVA06G13560, ONIVA06G13650, ONIVA06G13660, ONIVA06G13720, ONIVA06G13950, ONIVA06G14050, ONIVA06G14180, ONIVA06G14260, ONIVA06G14380, ONIVA06G14580, ONIVA06G14860, ONIVA06G14870, ONIVA06G14900, ONIVA06G15020, ONIVA06G15220, ONIVA06G15770, ONIVA06G15780, ONIVA06G15790, ONIVA06G15800, ONIVA06G15840, ONIVA06G15880, ONIVA06G15930,
ONIVA06G15970, ONIVA06G16100, ONIVA06G16260, ONIVA06G16270, ONIVA06G16730, ONIVA06G16900, ONIVA06G16920, ONIVA06G16960, ONIVA06G17150, ONIVA06G17830, ONIVA06G17960, ONIVA06G18310, ONIVA06G18340, ONIVA06G18450, ONIVA06G18930, ONIVA06G19130, ONIVA06G19140, ONIVA06G19610, ONIVA06G19670, ONIVA06G19690, ONIVA06G19790, ONIVA06G19810, ONIVA06G20100, ONIVA06G20130, ONIVA06G20210,
ONIVA06G20480, ONIVA06G20540, ONIVA06G20930, ONIVA06G20940, ONIVA06G20970, ONIVA06G21070, ONIVA06G21150, ONIVA06G21190, ONIVA06G21230, ONIVA06G21590, ONIVA06G21710, ONIVA06G21830, ONIVA06G21960, ONIVA06G22120, ONIVA06G22580, ONIVA06G22620, ONIVA06G23310, ONIVA06G23370, ONIVA06G23420, ONIVA06G23560, ONIVA06G23630, ONIVA06G23660, ONIVA06G23820, ONIVA06G24040, ONIVA06G24210,
ONIVA06G24230, ONIVA06G24370, ONIVA06G24380, ONIVA06G24610, ONIVA06G24640, ONIVA06G24650, ONIVA06G24690, ONIVA06G24780, ONIVA06G24880, ONIVA06G24900, ONIVA06G25000, ONIVA06G25200, ONIVA06G25330, ONIVA06G25430, ONIVA06G25650, ONIVA06G25810, ONIVA06G25870, ONIVA06G25940, ONIVA06G26220, ONIVA06G26360, ONIVA06G26810, ONIVA06G26900, ONIVA06G26930, ONIVA06G27110, ONIVA06G27240,
ONIVA06G27380, ONIVA06G27550, ONIVA06G27690, ONIVA06G27720, ONIVA06G27760, ONIVA06G27940, ONIVA06G28000, ONIVA06G28190, ONIVA06G28520, ONIVA06G28840, ONIVA06G28870, ONIVA06G28880, ONIVA06G28920, ONIVA06G29070, ONIVA06G29080, ONIVA06G29210, ONIVA06G29220, ONIVA06G29330, ONIVA06G29410, ONIVA06G29560, ONIVA06G29870, ONIVA06G29890, ONIVA06G29930, ONIVA06G29980, ONIVA06G30130,
ONIVA06G30140, ONIVA06G30150, ONIVA06G30230, ONIVA06G30240, ONIVA06G30600, ONIVA06G30660, ONIVA06G30810, ONIVA06G30940, ONIVA06G30960, ONIVA06G31180, ONIVA06G31190, ONIVA06G31230, ONIVA06G31400, ONIVA06G31450, ONIVA07G00010, ONIVA07G00080, ONIVA07G00100, ONIVA07G00130, ONIVA07G00150, ONIVA07G00370, ONIVA07G00400, ONIVA07G00450, ONIVA07G00460, ONIVA07G00610, ONIVA07G00860,
ONIVA07G01110, ONIVA07G01260, ONIVA07G01290, ONIVA07G01430, ONIVA07G01460, ONIVA07G01750, ONIVA07G01900, ONIVA07G01910, ONIVA07G02230, ONIVA07G02390, ONIVA07G02440, ONIVA07G02590, ONIVA07G02690, ONIVA07G02820, ONIVA07G03100, ONIVA07G03220, ONIVA07G03300, ONIVA07G03340, ONIVA07G03500, ONIVA07G03510, ONIVA07G03590, ONIVA07G03640, ONIVA07G03860, ONIVA07G03940, ONIVA07G04360,
ONIVA07G04560, ONIVA07G04910, ONIVA07G04940, ONIVA07G05040, ONIVA07G05090, ONIVA07G05280, ONIVA07G05290, ONIVA07G05390, ONIVA07G05410, ONIVA07G05420, ONIVA07G05560, ONIVA07G05610, ONIVA07G05900, ONIVA07G05910, ONIVA07G06140, ONIVA07G06220, ONIVA07G06340, ONIVA07G06460, ONIVA07G06630, ONIVA07G06720, ONIVA07G06880, ONIVA07G06960, ONIVA07G07110, ONIVA07G07140, ONIVA07G07220,
ONIVA07G07260, ONIVA07G07670, ONIVA07G07750, ONIVA07G07760, ONIVA07G07840, ONIVA07G08100, ONIVA07G08120, ONIVA07G08320, ONIVA07G08340, ONIVA07G08490, ONIVA07G08710, ONIVA07G08760, ONIVA07G09010, ONIVA07G09220, ONIVA07G09720, ONIVA07G09770, ONIVA07G09810, ONIVA07G10090, ONIVA07G10100, ONIVA07G10140, ONIVA07G10240, ONIVA07G10290, ONIVA07G10490, ONIVA07G10670, ONIVA07G10940,
ONIVA07G11030, ONIVA07G11120, ONIVA07G11140, ONIVA07G11160, ONIVA07G11280, ONIVA07G11370, ONIVA07G11480, ONIVA07G11570, ONIVA07G11670, ONIVA07G11770, ONIVA07G11780, ONIVA07G11930, ONIVA07G11960, ONIVA07G12030, ONIVA07G12280, ONIVA07G12330, ONIVA07G12340, ONIVA07G12530, ONIVA07G12640, ONIVA07G12680, ONIVA07G12840, ONIVA07G12940, ONIVA07G12990, ONIVA07G13010, ONIVA07G13090,
ONIVA07G13200, ONIVA07G13330, ONIVA07G13360, ONIVA07G13390, ONIVA07G13740, ONIVA07G13750, ONIVA07G14050, ONIVA07G14250, ONIVA07G14390, ONIVA07G14420, ONIVA07G14500, ONIVA07G14590, ONIVA07G14790, ONIVA07G14800, ONIVA07G14830, ONIVA07G14840, ONIVA07G14940, ONIVA07G14960, ONIVA07G15060, ONIVA07G15460, ONIVA07G15590, ONIVA07G15840, ONIVA07G16200, ONIVA07G16320, ONIVA07G16480,
ONIVA07G16750, ONIVA07G16890, ONIVA07G17100, ONIVA07G17490, ONIVA07G17510, ONIVA07G17590, ONIVA07G17650, ONIVA07G17730, ONIVA07G18050, ONIVA07G18070, ONIVA07G18120, ONIVA07G19100, ONIVA07G19250, ONIVA07G19280, ONIVA07G19450, ONIVA07G19470, ONIVA07G19870, ONIVA07G19970, ONIVA07G20130, ONIVA07G20620, ONIVA07G20690, ONIVA07G20790, ONIVA07G20890, ONIVA07G21110, ONIVA07G21150,
ONIVA07G21220, ONIVA07G21330, ONIVA07G21510, ONIVA07G21700, ONIVA07G21820, ONIVA07G22060, ONIVA07G22080, ONIVA07G22230, ONIVA07G22580, ONIVA07G22740, ONIVA07G22810, ONIVA07G22850, ONIVA07G22960, ONIVA07G23220, ONIVA07G23240, ONIVA07G23370, ONIVA07G23420, ONIVA07G23520, ONIVA07G23710, ONIVA07G23900, ONIVA07G23990, ONIVA07G24260, ONIVA07G24270, ONIVA07G24510, ONIVA07G24560,
ONIVA07G24630, ONIVA07G24700, ONIVA07G24720, ONIVA07G24950, ONIVA07G25010, ONIVA07G25280, ONIVA07G25340, ONIVA07G25360, ONIVA07G25400, ONIVA07G25470, ONIVA07G25660, ONIVA07G25730, ONIVA07G25850, ONIVA07G26080, ONIVA07G26090, ONIVA07G26400, ONIVA07G26430, ONIVA07G26480, ONIVA07G26520, ONIVA07G26830, ONIVA07G26860, ONIVA07G27010, ONIVA07G27100, ONIVA07G27130, ONIVA07G27260,
ONIVA07G27300, ONIVA08G00130, ONIVA08G00220, ONIVA08G00270, ONIVA08G00330, ONIVA08G00500, ONIVA08G00990, ONIVA08G01070, ONIVA08G01190, ONIVA08G01250, ONIVA08G01270, ONIVA08G01360, ONIVA08G01420, ONIVA08G01560, ONIVA08G02000, ONIVA08G02070, ONIVA08G02240, ONIVA08G02550, ONIVA08G02580, ONIVA08G02620, ONIVA08G02690, ONIVA08G02740, ONIVA08G02770, ONIVA08G02890, ONIVA08G02920,
ONIVA08G02940, ONIVA08G03000, ONIVA08G03060, ONIVA08G03350, ONIVA08G03360, ONIVA08G03390, ONIVA08G03430, ONIVA08G03530, ONIVA08G03770, ONIVA08G03920, ONIVA08G03970, ONIVA08G04050, ONIVA08G04340, ONIVA08G04360, ONIVA08G04510, ONIVA08G04700, ONIVA08G04720, ONIVA08G04760, ONIVA08G05360, ONIVA08G05400, ONIVA08G05410, ONIVA08G05480, ONIVA08G05610, ONIVA08G05630, ONIVA08G05850,
ONIVA08G05950, ONIVA08G05990, ONIVA08G06010, ONIVA08G06110, ONIVA08G06160, ONIVA08G06340, ONIVA08G06450, ONIVA08G06590, ONIVA08G06710, ONIVA08G06750, ONIVA08G06900, ONIVA08G06940, ONIVA08G06950, ONIVA08G07030, ONIVA08G07080, ONIVA08G07290, ONIVA08G07350, ONIVA08G07380, ONIVA08G07390, ONIVA08G07570, ONIVA08G08240, ONIVA08G08360, ONIVA08G08440, ONIVA08G08490, ONIVA08G08640,
ONIVA08G08680, ONIVA08G08710, ONIVA08G08740, ONIVA08G08930, ONIVA08G09010, ONIVA08G09460, ONIVA08G09480, ONIVA08G09600, ONIVA08G09660, ONIVA08G09970, ONIVA08G09980, ONIVA08G10180, ONIVA08G10290, ONIVA08G10350, ONIVA08G10480, ONIVA08G10520, ONIVA08G10780, ONIVA08G10800, ONIVA08G10810, ONIVA08G10830, ONIVA08G10910, ONIVA08G11130, ONIVA08G11270, ONIVA08G11370, ONIVA08G11440,
ONIVA08G11710, ONIVA08G12160, ONIVA08G12380, ONIVA08G12480, ONIVA08G12660, ONIVA08G12760, ONIVA08G12910, ONIVA08G12980, ONIVA08G13000, ONIVA08G13020, ONIVA08G13060, ONIVA08G13220, ONIVA08G13230, ONIVA08G13340, ONIVA08G13510, ONIVA08G13550, ONIVA08G13670, ONIVA08G13890, ONIVA08G14360, ONIVA08G14460, ONIVA08G14820, ONIVA08G14930, ONIVA08G15260, ONIVA08G15320, ONIVA08G15520,
ONIVA08G15540, ONIVA08G15970, ONIVA08G16260, ONIVA08G16440, ONIVA08G16570, ONIVA08G16640, ONIVA08G16960, ONIVA08G17520, ONIVA08G17690, ONIVA08G17860, ONIVA08G17970, ONIVA08G18350, ONIVA08G18590, ONIVA08G18790, ONIVA08G18800, ONIVA08G19020, ONIVA08G19100, ONIVA08G19140, ONIVA08G19400, ONIVA08G19480, ONIVA08G19560, ONIVA08G19690, ONIVA08G19710, ONIVA08G20000, ONIVA08G20310,
ONIVA08G20320, ONIVA08G20730, ONIVA08G20900, ONIVA08G20940, ONIVA08G21030, ONIVA08G21100, ONIVA08G21170, ONIVA08G21480, ONIVA08G21660, ONIVA08G21730, ONIVA08G21860, ONIVA08G22200, ONIVA08G22210, ONIVA08G22280, ONIVA08G22330, ONIVA08G22430, ONIVA08G22630, ONIVA08G22670, ONIVA08G22680, ONIVA08G22900, ONIVA08G22940, ONIVA08G23230, ONIVA08G23390, ONIVA08G23540, ONIVA08G23870,
ONIVA08G23880, ONIVA08G23930, ONIVA08G24360, ONIVA08G24520, ONIVA08G24590, ONIVA08G24600, ONIVA08G24640, ONIVA08G24690, ONIVA08G24750, ONIVA08G24800, ONIVA08G25020, ONIVA08G25110, ONIVA08G25140, ONIVA08G25170, ONIVA08G25310, ONIVA08G25350, ONIVA08G25480, ONIVA08G25580, ONIVA08G25630, ONIVA08G25870, ONIVA08G25990, ONIVA08G26160, ONIVA08G26210, ONIVA08G26550, ONIVA08G26560,
ONIVA08G26580, ONIVA08G26790, ONIVA08G26850, ONIVA08G26940, ONIVA09G00090, ONIVA09G00200, ONIVA09G00240, ONIVA09G00270, ONIVA09G00430, ONIVA09G00450, ONIVA09G00550, ONIVA09G00570, ONIVA09G00580, ONIVA09G00740, ONIVA09G00880, ONIVA09G00920, ONIVA09G00970, ONIVA09G01410, ONIVA09G01630, ONIVA09G01640, ONIVA09G01660, ONIVA09G01790, ONIVA09G01870, ONIVA09G01930, ONIVA09G02080,
ONIVA09G02100, ONIVA09G02130, ONIVA09G02140, ONIVA09G02200, ONIVA09G02400, ONIVA09G02830, ONIVA09G02990, ONIVA09G03060, ONIVA09G03300, ONIVA09G03430, ONIVA09G03530, ONIVA09G03730, ONIVA09G03790, ONIVA09G03840, ONIVA09G04040, ONIVA09G04060, ONIVA09G04100, ONIVA09G04110, ONIVA09G04190, ONIVA09G04260, ONIVA09G04470, ONIVA09G04590, ONIVA09G04670, ONIVA09G04760, ONIVA09G05520,
ONIVA09G05630, ONIVA09G05680, ONIVA09G05860, ONIVA09G05900, ONIVA09G06010, ONIVA09G06090, ONIVA09G06530, ONIVA09G06680, ONIVA09G06720, ONIVA09G06730, ONIVA09G06830, ONIVA09G07010, ONIVA09G07140, ONIVA09G07190, ONIVA09G07200, ONIVA09G07310, ONIVA09G07380, ONIVA09G07420, ONIVA09G07430, ONIVA09G07930, ONIVA09G08000, ONIVA09G08010, ONIVA09G08190, ONIVA09G08290, ONIVA09G08340,
ONIVA09G08360, ONIVA09G08480, ONIVA09G08530, ONIVA09G08560, ONIVA09G08680, ONIVA09G08810, ONIVA09G08890, ONIVA09G09010, ONIVA09G09020, ONIVA09G09070, ONIVA09G09120, ONIVA09G09150, ONIVA09G09160, ONIVA09G09310, ONIVA09G09380, ONIVA09G09580, ONIVA09G09600, ONIVA09G09820, ONIVA09G10050, ONIVA09G10130, ONIVA09G10230, ONIVA09G10280, ONIVA09G10350, ONIVA09G10560, ONIVA09G10660,
ONIVA09G10820, ONIVA09G10930, ONIVA09G11010, ONIVA09G11040, ONIVA09G11170, ONIVA09G11280, ONIVA09G11330, ONIVA09G11430, ONIVA09G11490, ONIVA09G11840, ONIVA09G11880, ONIVA09G11960, ONIVA09G12210, ONIVA09G12290, ONIVA09G12320, ONIVA09G12370, ONIVA09G12390, ONIVA09G12540, ONIVA09G12770, ONIVA09G12830, ONIVA09G12900, ONIVA09G13080, ONIVA09G13260, ONIVA09G13290, ONIVA09G13370,
ONIVA09G13660, ONIVA09G13750, ONIVA09G13770, ONIVA09G13850, ONIVA09G13860, ONIVA09G13890, ONIVA09G13920, ONIVA09G13980, ONIVA09G14460, ONIVA09G14620, ONIVA09G14790, ONIVA09G15060, ONIVA09G15190, ONIVA09G15470, ONIVA09G15610, ONIVA09G15860, ONIVA09G16040, ONIVA09G16160, ONIVA09G16280, ONIVA09G16670, ONIVA09G16710, ONIVA09G16720, ONIVA09G17020, ONIVA09G17030, ONIVA09G17050,
ONIVA09G17070, ONIVA09G17100, ONIVA09G17210, ONIVA09G17350, ONIVA09G17390, ONIVA09G17490, ONIVA09G17590, ONIVA09G17750, ONIVA09G17870, ONIVA09G17980, ONIVA09G18210, ONIVA09G18240, ONIVA09G18270, ONIVA09G18630, ONIVA09G18690, ONIVA09G18830, ONIVA09G18840, ONIVA09G18860, ONIVA09G18930, ONIVA09G18940, ONIVA09G18990, ONIVA09G19010, ONIVA09G19120, ONIVA09G19210, ONIVA09G19230,
ONIVA09G19700, ONIVA09G19920, ONIVA09G19950, ONIVA09G20220, ONIVA09G20290, ONIVA09G20370, ONIVA09G20520, ONIVA09G20560, ONIVA09G20850, ONIVA09G20960, ONIVA09G20970, ONIVA10G00110, ONIVA10G00590, ONIVA10G00620, ONIVA10G00630, ONIVA10G00870, ONIVA10G01000, ONIVA10G01300, ONIVA10G01450, ONIVA10G01510, ONIVA10G01830, ONIVA10G01860, ONIVA10G01930, ONIVA10G02100, ONIVA10G02260,
ONIVA10G02270, ONIVA10G02370, ONIVA10G02450, ONIVA10G02570, ONIVA10G02580, ONIVA10G02730, ONIVA10G02880, ONIVA10G02950, ONIVA10G02990, ONIVA10G03010, ONIVA10G03070, ONIVA10G03080, ONIVA10G03500, ONIVA10G03520, ONIVA10G03730, ONIVA10G03790, ONIVA10G04220, ONIVA10G04320, ONIVA10G04380, ONIVA10G04480, ONIVA10G04570, ONIVA10G04810, ONIVA10G05080, ONIVA10G05210, ONIVA10G05310,
ONIVA10G05320, ONIVA10G05430, ONIVA10G05500, ONIVA10G05900, ONIVA10G05920, ONIVA10G05970, ONIVA10G06360, ONIVA10G06870, ONIVA10G06940, ONIVA10G07000, ONIVA10G07080, ONIVA10G07150, ONIVA10G07310, ONIVA10G07340, ONIVA10G07370, ONIVA10G07380, ONIVA10G07520, ONIVA10G07600, ONIVA10G07860, ONIVA10G08050, ONIVA10G08180, ONIVA10G08220, ONIVA10G08650, ONIVA10G08710, ONIVA10G08830,
ONIVA10G09150, ONIVA10G09210, ONIVA10G09270, ONIVA10G09290, ONIVA10G09450, ONIVA10G09730, ONIVA10G09770, ONIVA10G10020, ONIVA10G10180, ONIVA10G10300, ONIVA10G10310, ONIVA10G10320, ONIVA10G10350, ONIVA10G10480, ONIVA10G10690, ONIVA10G10870, ONIVA10G10980, ONIVA10G11450, ONIVA10G11530, ONIVA10G11620, ONIVA10G12010, ONIVA10G12020, ONIVA10G12150, ONIVA10G12380, ONIVA10G12390,
ONIVA10G12550, ONIVA10G12930, ONIVA10G13020, ONIVA10G13100, ONIVA10G13160, ONIVA10G13170, ONIVA10G13300, ONIVA10G13680, ONIVA10G13770, ONIVA10G13810, ONIVA10G14010, ONIVA10G14020, ONIVA10G14200, ONIVA10G14440, ONIVA10G14470, ONIVA10G14490, ONIVA10G14540, ONIVA10G14660, ONIVA10G14700, ONIVA10G14730, ONIVA10G14810, ONIVA10G14850, ONIVA10G14990, ONIVA10G15060, ONIVA10G15110,
ONIVA10G15150, ONIVA10G15190, ONIVA10G15260, ONIVA10G15440, ONIVA10G15620, ONIVA10G15810, ONIVA10G15910, ONIVA10G16020, ONIVA10G16040, ONIVA10G16340, ONIVA10G16350, ONIVA10G16420, ONIVA10G16450, ONIVA10G16490, ONIVA10G16570, ONIVA10G16670, ONIVA10G16890, ONIVA10G16920, ONIVA10G17050, ONIVA10G17370, ONIVA10G17410, ONIVA10G17650, ONIVA10G17830, ONIVA10G17920, ONIVA10G17930,
ONIVA10G18020, ONIVA10G18320, ONIVA10G18330, ONIVA10G18400, ONIVA10G18480, ONIVA10G18650, ONIVA10G18710, ONIVA10G18830, ONIVA10G19160, ONIVA10G19300, ONIVA10G19330, ONIVA10G19400, ONIVA10G19550, ONIVA10G19590, ONIVA10G19950, ONIVA10G20340, ONIVA10G20400, ONIVA10G20430, ONIVA10G20530, ONIVA10G21030, ONIVA10G21210, ONIVA10G21390, ONIVA10G21470, ONIVA10G21480, ONIVA10G21640,
ONIVA10G21660, ONIVA10G21900, ONIVA10G21910, ONIVA10G22070, ONIVA10G22100, ONIVA11G00020, ONIVA11G00300, ONIVA11G00450, ONIVA11G00540, ONIVA11G00560, ONIVA11G00580, ONIVA11G00610, ONIVA11G00810, ONIVA11G00820, ONIVA11G00920, ONIVA11G01110, ONIVA11G01120, ONIVA11G01130, ONIVA11G01360, ONIVA11G01580, ONIVA11G01610, ONIVA11G01620, ONIVA11G01630, ONIVA11G01700, ONIVA11G01830,
ONIVA11G01860, ONIVA11G01870, ONIVA11G02020, ONIVA11G02320, ONIVA11G02340, ONIVA11G02830, ONIVA11G02840, ONIVA11G02940, ONIVA11G03110, ONIVA11G03170, ONIVA11G03280, ONIVA11G03500, ONIVA11G03820, ONIVA11G04050, ONIVA11G04090, ONIVA11G04130, ONIVA11G04140, ONIVA11G04330, ONIVA11G04480, ONIVA11G04640, ONIVA11G04700, ONIVA11G04810, ONIVA11G04940, ONIVA11G05110, ONIVA11G05130,
ONIVA11G05330, ONIVA11G05410, ONIVA11G05440, ONIVA11G05530, ONIVA11G05570, ONIVA11G06160, ONIVA11G06580, ONIVA11G06590, ONIVA11G06720, ONIVA11G06830, ONIVA11G06920, ONIVA11G07070, ONIVA11G07090, ONIVA11G07270, ONIVA11G07310, ONIVA11G07330, ONIVA11G07400, ONIVA11G07430, ONIVA11G07460, ONIVA11G07500, ONIVA11G07640, ONIVA11G07790, ONIVA11G07900, ONIVA11G08030, ONIVA11G08050,
ONIVA11G08120, ONIVA11G08220, ONIVA11G08250, ONIVA11G08270, ONIVA11G08360, ONIVA11G08380, ONIVA11G08390, ONIVA11G08520, ONIVA11G08660, ONIVA11G08680, ONIVA11G08900, ONIVA11G08990, ONIVA11G09030, ONIVA11G09040, ONIVA11G09090, ONIVA11G09100, ONIVA11G09160, ONIVA11G09170, ONIVA11G09380, ONIVA11G09450, ONIVA11G09520, ONIVA11G09770, ONIVA11G09950, ONIVA11G09970, ONIVA11G10070,
ONIVA11G10110, ONIVA11G10170, ONIVA11G10340, ONIVA11G10660, ONIVA11G10670, ONIVA11G10740, ONIVA11G10800, ONIVA11G10880, ONIVA11G11060, ONIVA11G11280, ONIVA11G11500, ONIVA11G11540, ONIVA11G11630, ONIVA11G11850, ONIVA11G12020, ONIVA11G12100, ONIVA11G12200, ONIVA11G12210, ONIVA11G12280, ONIVA11G12440, ONIVA11G12580, ONIVA11G12650, ONIVA11G12680, ONIVA11G13090, ONIVA11G14250,
ONIVA11G14300, ONIVA11G14470, ONIVA11G14570, ONIVA11G14850, ONIVA11G14900, ONIVA11G15040, ONIVA11G15280, ONIVA11G15440, ONIVA11G15480, ONIVA11G15690, ONIVA11G16020, ONIVA11G16080, ONIVA11G16100, ONIVA11G16330, ONIVA11G16460, ONIVA11G16650, ONIVA11G16820, ONIVA11G16980, ONIVA11G17060, ONIVA11G17210, ONIVA11G17300, ONIVA11G17470, ONIVA11G17550, ONIVA11G17720, ONIVA11G17770,
ONIVA11G18300, ONIVA11G18390, ONIVA11G18400, ONIVA11G18640, ONIVA11G18650, ONIVA11G18860, ONIVA11G19060, ONIVA11G19080, ONIVA11G19160, ONIVA11G19410, ONIVA11G19590, ONIVA11G19950, ONIVA11G19970, ONIVA11G20050, ONIVA11G20230, ONIVA11G20300, ONIVA11G20550, ONIVA11G20770, ONIVA11G20880, ONIVA11G20970, ONIVA11G21020, ONIVA11G21030, ONIVA11G21120, ONIVA11G21130, ONIVA11G21280,
ONIVA11G21690, ONIVA11G21720, ONIVA11G21990, ONIVA11G22140, ONIVA11G22180, ONIVA11G22250, ONIVA11G22270, ONIVA11G22450, ONIVA11G22500, ONIVA11G22590, ONIVA11G22620, ONIVA11G22740, ONIVA11G22750, ONIVA11G23340, ONIVA12G00100, ONIVA12G00140, ONIVA12G00190, ONIVA12G00200, ONIVA12G00360, ONIVA12G00480, ONIVA12G00610, ONIVA12G00620, ONIVA12G00630, ONIVA12G00730, ONIVA12G00810,
ONIVA12G00840, ONIVA12G01080, ONIVA12G01220, ONIVA12G01370, ONIVA12G01410, ONIVA12G01580, ONIVA12G01610, ONIVA12G01730, ONIVA12G02190, ONIVA12G02300, ONIVA12G02320, ONIVA12G02360, ONIVA12G02380, ONIVA12G02400, ONIVA12G02520, ONIVA12G02900, ONIVA12G03150, ONIVA12G03230, ONIVA12G03250, ONIVA12G03270, ONIVA12G03320, ONIVA12G03340, ONIVA12G03590, ONIVA12G03610, ONIVA12G03700,
ONIVA12G03870, ONIVA12G03880, ONIVA12G03940, ONIVA12G04000, ONIVA12G04080, ONIVA12G04140, ONIVA12G04180, ONIVA12G04240, ONIVA12G04320, ONIVA12G04330, ONIVA12G04440, ONIVA12G04600, ONIVA12G04730, ONIVA12G05180, ONIVA12G05200, ONIVA12G05470, ONIVA12G05530, ONIVA12G05670, ONIVA12G05690, ONIVA12G05740, ONIVA12G05830, ONIVA12G05850, ONIVA12G06000, ONIVA12G06080, ONIVA12G06130,
ONIVA12G06140, ONIVA12G06270, ONIVA12G06330, ONIVA12G06480, ONIVA12G06700, ONIVA12G07070, ONIVA12G07110, ONIVA12G07280, ONIVA12G07510, ONIVA12G07530, ONIVA12G07840, ONIVA12G07860, ONIVA12G07870, ONIVA12G08080, ONIVA12G08170, ONIVA12G08330, ONIVA12G08380, ONIVA12G08520, ONIVA12G08630, ONIVA12G08710, ONIVA12G08960, ONIVA12G08970, ONIVA12G08990, ONIVA12G09060, ONIVA12G09150,
ONIVA12G09280, ONIVA12G09300, ONIVA12G09380, ONIVA12G09630, ONIVA12G09740, ONIVA12G09900, ONIVA12G09960, ONIVA12G09970, ONIVA12G10130, ONIVA12G10280, ONIVA12G10460, ONIVA12G10520, ONIVA12G10740, ONIVA12G10770, ONIVA12G10790, ONIVA12G10970, ONIVA12G10990, ONIVA12G11020, ONIVA12G11100, ONIVA12G11170, ONIVA12G11280, ONIVA12G11440, ONIVA12G11750, ONIVA12G11780, ONIVA12G11870,
ONIVA12G12090, ONIVA12G12120, ONIVA12G12730, ONIVA12G12890, ONIVA12G12980, ONIVA12G13120, ONIVA12G13460, ONIVA12G13650, ONIVA12G13750, ONIVA12G13830, ONIVA12G13870, ONIVA12G14100, ONIVA12G14260, ONIVA12G14280, ONIVA12G14440, ONIVA12G14740, ONIVA12G15050, ONIVA12G15100, ONIVA12G15130, ONIVA12G15480, ONIVA12G15580, ONIVA12G15600, ONIVA12G15680, ONIVA12G15690, ONIVA12G15700,
ONIVA12G15940, ONIVA12G15980, ONIVA12G16020, ONIVA12G16140, ONIVA12G16260, ONIVA12G16290, ONIVA12G16410, ONIVA12G16560, ONIVA12G16710, ONIVA12G16780, ONIVA12G16900, ONIVA12G16960, ONIVA12G17010, ONIVA12G17250, ONIVA12G17340, ONIVA12G17390, ONIVA12G17440, ONIVA12G17460, ONIVA12G17600, ONIVA12G17690, ONIVA12G17820, ONIVA12G17930, ONIVA12G18060, ONIVA12G18070, ONIVA12G18200,
ONIVA12G18260, ONIVA12G18700, ONIVA12G18760, ONIVA12G18780, ONIVA12G18970
